Lipopolysaccharide biosynthesis - Lysobacter helvus
KEGG pathway lhx00540
Organism: Lysobacter helvus (Prokaryotes > Bacteria > other Gammaproteobacteria > Lysobacter)
The steps and any description are KEGG's general ones. This genome's genes are matched to them by orthology.
Class: Metabolism > Glycan biosynthesis and metabolism

Lipopolysaccharide (LPS) is the major component of the outer membrane of Gram-negative bacteria consisting of three domains: a hydrophobic anchor called lipid A, a non-repeating core oligosaccharide (OS) and a repetitive glycan polymer called O-antigen or O-polysaccharide (O-PS). The enzymes for the biosynthesis of lipid A are well conserved among Gram-negative bacterial species. The core OS connecting lipid A with O-antigen is divided into inner and outer parts. Five core types, K-12 and R1-R4, are identified in Escherichia coli, with the common inner part composed of Kdo (ketodeoxyoctulosonic acid) and Hep (heptose) residues and the outer part made of various sugar residues. O-antigen is the most variable part used for serotyping of pathogenic Escherichia coli, where about 170 types are known. All three domains are involved in toxicity, pathogenicity, antimicrobial resistance and other activities.

KDO2-lipid A biosynthesis, Raetz pathway, LpxL-LpxM type (module M00060, partly present):
1. UDP-N-acetyl-alpha-D-glucosamine => UDP-3-O-(3-hydroxytetradecanoyl)-N-acetylglucosamine. (3R)-3-Hydroxytetradecanoyl-[acyl-carrier protein] + UDP-N-acetyl-alpha-D-glucosamine <=> Acyl-carrier protein + UDP-3-O-(3-hydroxytetradecanoyl)-N-acetylglucosamine (R04567, EC 2.3.1.129). Catalysed by UDP-N-acetylglucosamine acyltransferase: lpxA (LYSHEL_21240).
2. UDP-3-O-(3-hydroxytetradecanoyl)-N-acetylglucosamine => UDP-3-O-(3-hydroxytetradecanoyl)-D-glucosamine. UDP-3-O-(3-hydroxytetradecanoyl)-N-acetylglucosamine + H2O <=> UDP-3-O-(3-hydroxytetradecanoyl)-D-glucosamine + Acetate (R04587, EC 3.5.1.108). Catalysed by UDP-3-O-[3-hydroxymyristoyl] N-acetylglucosamine deacetylase: lpxC (LYSHEL_07900).
3. UDP-3-O-(3-hydroxytetradecanoyl)-D-glucosamine => UDP-2,3-bis(3-hydroxytetradecanoyl)glucosamine. UDP-3-O-(3-hydroxytetradecanoyl)-D-glucosamine + (3R)-3-Hydroxytetradecanoyl-[acyl-carrier protein] <=> UDP-2,3-bis(3-hydroxytetradecanoyl)glucosamine + Acyl-carrier protein (R04550, EC 2.3.1.191). Catalysed by UDP-3-O-[3-hydroxymyristoyl] glucosamine N-acyltransferase: lpxD (LYSHEL_21260).
4. UDP-2,3-bis(3-hydroxytetradecanoyl)glucosamine => Lipid X. UDP-2,3-bis(3-hydroxytetradecanoyl)glucosamine + H2O <=> UMP + Lipid X (R04549, EC 3.6.1.54). Catalysed by UDP-2,3-diacylglucosamine hydrolase: lpxH (LYSHEL_04420).
5. UDP-2,3-bis(3-hydroxytetradecanoyl)glucosamine + Lipid X => Lipid A disaccharide. UDP-2,3-bis(3-hydroxytetradecanoyl)glucosamine + Lipid X <=> UDP + Lipid A disaccharide (R04606, EC 2.4.1.182). Catalysed by lipid-A-disaccharide synthase: lpxB (LYSHEL_21230).
6. Lipid A disaccharide => 2,3,2'3'-Tetrakis(3-hydroxytetradecanoyl)-D-glucosaminyl-1,6-beta-D-glucosamine 1,4'-bisphosphate. ATP + Lipid A disaccharide <=> ADP + 2,3,2'3'-Tetrakis(3-hydroxytetradecanoyl)-D-glucosaminyl-1,6-beta-D-glucosamine 1,4'-bisphosphate (R04657, EC 2.7.1.130). Catalysed by tetraacyldisaccharide 4'-kinase: lpxK (LYSHEL_25330).
7. 2,3,2'3'-Tetrakis(3-hydroxytetradecanoyl)-D-glucosaminyl-1,6-beta-D-glucosamine 1,4'-bisphosphate => 3-Deoxy-D-manno-octulosonyl-lipid IV(A). 2,3,2'3'-Tetrakis(3-hydroxytetradecanoyl)-D-glucosaminyl-1,6-beta-D-glucosamine 1,4'-bisphosphate + CMP-3-deoxy-D-manno-octulosonate <=> 3-Deoxy-D-manno-octulosonyl-lipid IV(A) + CMP (R04658, EC 2.4.99.12). Catalysed by 3-deoxy-D-manno-octulosonic-acid transferase: kdtA (LYSHEL_16730).
8. 3-Deoxy-D-manno-octulosonyl-lipid IV(A) => KDO2-lipid IVA. 3-Deoxy-D-manno-octulosonyl-lipid IV(A) + CMP-3-deoxy-D-manno-octulosonate <=> KDO2-lipid IVA + CMP (R05074, EC 2.4.99.13). Catalysed by 3-deoxy-D-manno-octulosonic-acid transferase: kdtA.
9. KDO2-lipid IVA => Lauroyl-KDO2-lipid IV(A). Dodecanoyl-[acyl-carrier protein] + KDO2-lipid IVA <=> Lauroyl-KDO2-lipid IV(A) + Acyl-carrier protein (R05146, EC 2.3.1.241). Catalysed by Kdo2-lipid IVA lauroyltransferase/acyltransferase: htrB_1 (LYSHEL_10650), htrB_2 (LYSHEL_16720).
10. Lauroyl-KDO2-lipid IV(A) => KDO2-lipid A. Reaction R05075. No gene is listed for this step.

Further reactions:
- 1-Dephospho-KDO2-lipid A => 1-PEtN-KDO2-lipid A. Phosphatidylethanolamine + 1-Dephospho-KDO2-lipid A <=> Diacylglycerol + 1-PEtN-KDO2-lipid A (R12202, EC 2.7.8.43). Catalysed by lipid A ethanolaminephosphotransferase: eptA (LYSHEL_30890).
- 3-Deoxy-D-manno-octulosonyl-lipid IV(A) => 4-O-Phospho-alpha-Kdo-(2->6)-lipid IVA. 3-Deoxy-D-manno-octulosonyl-lipid IV(A) + ATP <=> 4-O-Phospho-alpha-Kdo-(2->6)-lipid IVA + ADP (R09767, EC 2.7.1.166). Catalysed by 3-deoxy-D-manno-octulosonic acid kinase: kdkA (LYSHEL_02540).
- KDO2-lipid A => KDO2-lipid A 1-(2-aminoethyl diphosphate). Phosphatidylethanolamine + KDO2-lipid A <=> Diacylglycerol + KDO2-lipid A 1-(2-aminoethyl diphosphate) (R11555, EC 2.7.8.43). Catalysed by lipid A ethanolaminephosphotransferase: eptA.
- KDO2-lipid A 1-(2-aminoethyl diphosphate) => KDO2-lipid A 1,4'-bis(2-aminoethyl diphosphate). Phosphatidylethanolamine + KDO2-lipid A 1-(2-aminoethyl diphosphate) <=> Diacylglycerol + KDO2-lipid A 1,4'-bis(2-aminoethyl diphosphate) (R11557, EC 2.7.8.43). Catalysed by lipid A ethanolaminephosphotransferase: eptA.
- D-Arabinose 5-phosphate => 3-Deoxy-D-manno-octulosonate 8-phosphate. 3-Deoxy-D-manno-octulosonate 8-phosphate + Orthophosphate <=> Phosphoenolpyruvate + D-Arabinose 5-phosphate + H2O (R03254, EC 2.5.1.55). Catalysed by 2-dehydro-3-deoxyphosphooctonate aldolase (KDO 8-P synthase): kdsA (LYSHEL_03760).
- 3-Deoxy-D-manno-octulosonate 8-phosphate => 3-Deoxy-D-manno-octulosonate. 3-Deoxy-D-manno-octulosonate 8-phosphate + H2O <=> 3-Deoxy-D-manno-octulosonate + Orthophosphate (R03350, EC 3.1.3.45). Catalysed by 3-deoxy-D-manno-octulosonate 8-phosphate phosphatase (KDO 8-P phosphatase): LYSHEL_18610.
- 3-Deoxy-D-manno-octulosonate => CMP-3-deoxy-D-manno-octulosonate. CTP + 3-Deoxy-D-manno-octulosonate <=> Diphosphate + CMP-3-deoxy-D-manno-octulosonate (R03351, EC 2.7.7.38). Catalysed by 3-deoxy-manno-octulosonate cytidylyltransferase (CMP-KDO synthetase): kdsB (LYSHEL_25340).
- Sedoheptulose 7-phosphate <=> D-glycero-beta-D-manno-Heptose 7-phosphate (R05645, EC 5.3.1.28). Catalysed by D-sedoheptulose 7-phosphate isomerase: gmhA (LYSHEL_08790).
- D-glycero-beta-D-manno-Heptose 1,7-bisphosphate => D-glycero-beta-D-manno-Heptose 1-phosphate. D-glycero-beta-D-manno-Heptose 1,7-bisphosphate + H2O <=> D-glycero-beta-D-manno-Heptose 1-phosphate + Orthophosphate (R05647, EC 3.1.3.82). Catalysed by D-glycero-D-manno-heptose 1,7-bisphosphate phosphatase: LYSHEL_08770.
- Sedoheptulose 7-phosphate <=> D-glycero-alpha-D-manno-Heptose 7-phosphate (R09769, EC 5.3.1.28). Catalysed by D-sedoheptulose 7-phosphate isomerase: gmhA.
- D-glycero-alpha-D-manno-Heptose 7-phosphate => D-glycero-alpha-D-manno-Heptose 1,7-bisphosphate. D-glycero-alpha-D-manno-Heptose 7-phosphate + ATP <=> D-glycero-alpha-D-manno-Heptose 1,7-bisphosphate + ADP (R09770, EC 2.7.1.168). Catalysed by D-glycero-alpha-D-manno-heptose-7-phosphate kinase: LYSHEL_08800.
- D-glycero-alpha-D-manno-Heptose 1,7-bisphosphate => D-glycero-alpha-D-manno-Heptose 1-phosphate. D-glycero-alpha-D-manno-Heptose 1,7-bisphosphate + H2O <=> D-glycero-alpha-D-manno-Heptose 1-phosphate + Orthophosphate (R09771, EC 3.1.3.83). Catalysed by D-glycero-D-manno-heptose 1,7-bisphosphate phosphatase: LYSHEL_08770.
- Octadecanoyl-[acyl-carrier protein] + H. pylori KDO2-lipid IVA <=> Stearoyl-KDO2-lipid IVA + Acyl-carrier protein (R12193, EC 2.3.1.-). Catalysed by Kdo2-lipid IVA lauroyltransferase/acyltransferase: htrB_1, htrB_2.
- D-Arabinose 5-phosphate <=> D-Ribulose 5-phosphate (R01530, EC 5.3.1.13). Catalysed by arabinose-5-phosphate isomerase: kpsF (LYSHEL_18620).
- 3-Deoxy-D-manno-octulosonyl-lipid IV(A) + CMP-3-deoxy-D-manno-octulosonate <=> Di[3-deoxy-D-manno-octulosonyl]-lipid IV(A) + CMP (R06285, EC 2.4.99.13). Catalysed by 3-deoxy-D-manno-octulosonic-acid transferase: kdtA.
- D-glycero-alpha-D-manno-Heptose 1-phosphate + GTP <=> GDP-D-glycero-alpha-D-manno-heptose + Diphosphate (R09772, EC 2.7.7.71). Catalysed by D-glycero-alpha-D-manno-heptose 1-phosphate guanylyltransferase: hddC (LYSHEL_08780).
